MapMan bin: Phytohormone action > signalling peptides > NCRP (non-cysteine-rich-peptide) category > PNP-peptide activity
Species: Punica granatum
Database: MapMan bin assignment (PLAZA 5.0)
Identifier: 11.10.1.12
Parent bin: Phytohormone action > signalling peptides > NCRP (non-cysteine-rich-peptide) category
Child terms with annotated genes: Phytohormone action > signalling peptides > NCRP (non-cysteine-rich-peptide) category > PNP-peptide activity > PNP precursor polypeptide (6); Phytohormone action > signalling peptides > NCRP (non-cysteine-rich-peptide) category > PNP-peptide activity > PNP peptide receptor (PNP-R) (2)

Phytohormone action > signalling peptides > NCRP (non-cysteine-rich-peptide) category > PNP-peptide activity > PNP precursor polypeptide (6):
- PGR044G0388
- PGR044G0863
- PGR044G2005
- PGR044G2391
- PGR102G2589
- PGR142G1226

Phytohormone action > signalling peptides > NCRP (non-cysteine-rich-peptide) category > PNP-peptide activity > PNP peptide receptor (PNP-R) (2):
- PGR044G0096
- PGR083G1536
